Pathway: Caprolactam degradation - Vibrio cholerae O1 O395
KEGG pathway vco00930
Organism: Vibrio cholerae O1 O395 (Prokaryotes > Bacteria > other Gammaproteobacteria > Vibrio)
Derived from the reference map by orthology, which does not show that the pathway is active here.
Class: Metabolism > Xenobiotics biodegradation and metabolism

Reactions:
  5-Carboxy-2-pentenoyl-CoA => (3S)-3-Hydroxyadipyl-CoA. 5-Carboxy-2-pentenoyl-CoA + H2O <=> (3S)-3-Hydroxyadipyl-CoA (R06942, EC 4.2.1.17). Catalysed by 3-hydroxyacyl-CoA dehydrogenase / enoyl-CoA hydratase / 3-hydroxybutyryl-CoA epimerase: yfcX (VC0395_A0565); 3-hydroxyacyl-CoA dehydrogenase / enoyl-CoA hydratase / 3-hydroxybutyryl-CoA epimerase / enoyl-CoA isomerase: fadB (VC0395_A2534).
  (3S)-3-Hydroxyadipyl-CoA => 3-Oxoadipyl-CoA. (3S)-3-Hydroxyadipyl-CoA + NAD+ <=> 3-Oxoadipyl-CoA + NADH + H+ (R06941, EC 1.1.1.35). Catalysed by 3-hydroxyacyl-CoA dehydrogenase / enoyl-CoA hydratase / 3-hydroxybutyryl-CoA epimerase: yfcX; 3-hydroxyacyl-CoA dehydrogenase / enoyl-CoA hydratase / 3-hydroxybutyryl-CoA epimerase / enoyl-CoA isomerase: fadB.
